EMBL GEMs Holospora obtusa F1: Fatty Acid Metabolism
Organism: Holospora obtusa F1
3 reactions.
The model file names no subsystems; reactions are grouped by the subsystem or pathway that their identifiers have in BiGG, VMH, KEGG or MetaCyc, so a group may be only a fragment of its pathway.

- ATP + 9 CoA + 7 FAD + 8 H2O + 8 NAD+ + Octadecenoate (n-C18:1) -> 9 Acetyl-CoA + AMP + 7 FADH2 + 8 H+ + 8 NADH + Diphosphate in the cytosol. FAO10, no gene assigned.
- ATP + 8 CoA + 7 FAD + 7 H2O + Hexadecanoate (n-C16:0) + 7 NAD+ -> 8 Acetyl-CoA + AMP + 7 FADH2 + 7 H+ + 7 NADH + Diphosphate in the cytosol. Fatty acid oxidation (n-C16:0), no gene assigned.
- ATP + 9 CoA + 8 FAD + 8 H2O + 8 NAD+ + Octadecanoate (n-C18:0) -> 9 Acetyl-CoA + AMP + 8 FADH2 + 8 H+ + 8 NADH + Diphosphate in the cytosol. Fatty acid oxidation (octadecanoate), no gene assigned.